Target: MYL11
Organism: Homo sapiens
Evidence: text mining, prediction, high-throughput screens or automatic expansion of pathway diagrams; not curated as such by hand
Identifier: Q96A32
Protein name: Myosin regulatory light chain 11

Text-mined or predicted regulation:
1. Signalling regulators without a cited paper, each acts on MYL11: CALM1 [Reactome]
2. MEF2A (Myocyte-specific enhancer factor 2A) induces transcription of MYL11 [GEREDB; PMID 10025512]
3. Transcription factors without a cited paper, each regulates transcription of MYL11: CEBPZ, HOXB7, IRF3, ZNF639 [ReMap, DoRothEA confidence D]; CTCF, E2F6, EP300, JUND, MAX, MYC, PAX5, POU2F2, RAD21, SIN3A, SMC3, SP1, SRF, TAF1, TAF7, USF1, USF2, YY1 [ENCODE-distal]; EGR1, ETS1, TFAP2C [PAZAR, DoRothEA confidence D]; TBP [ENCODE-distal, ReMap, DoRothEA confidence D]
4. Phosphorylation at Ser16 by CALM1 [Reactome]